Organism: Medicago truncatula
Source: MapMan bin assignment (PLAZA 5.0)

Genes assigned to this bin (1):
- Medtr4g113650

MapMan bin: Phytohormone action > brassinosteroid > conjugation and degradation > brassinosteroid hydroxylase (CYP72B)
Identifier: 11.3.3.2
Parent bin: Phytohormone action > brassinosteroid > conjugation and degradation
